Pathway: Glycosaminoglycan degradation - Spermophilus citellus (European ground squirrel)
KEGG pathway scil00531
Organism: Spermophilus citellus (European ground squirrel)
The steps and any description are KEGG's general ones. This genome's genes are matched to them by orthology.
Only part of this genome's gene assignments is listed here.
Class: Metabolism > Glycan biosynthesis and metabolism

## Keratan sulfate degradation (module M00079, partly present)
(1) Keratan sulfate => (Gal)2 (GlcNAc)2 (S)3. Reaction R07805.
(2) (Gal)2 (GlcNAc)2 (S)3 => (Gal)2 (GlcNAc)2 (S)2. G01945 + H2O <=> G01977 + Sulfate (R07806, EC 3.1.6.4). Catalysed by N-acetylgalactosamine-6-sulfatase: GALNS (308638178).
(3) (Gal)2 (GlcNAc)2 (S)2 => (Gal)1 (GlcNAc)2 (S)2. G01977 + H2O <=> G13073 + D-Galactose (R07807, EC 3.2.1.23). Catalysed by beta-galactosidase: GLB1 (308643910).
(4) (Gal)1 (GlcNAc)2 (S)2 => (Gal)1 (GlcNAc)2 (S)1. G13073 + H2O <=> G13074 + Sulfate (R07808, EC 3.1.6.14). Catalysed by N-acetylglucosamine-6-sulfatase: GNS (308657814).
(5) (Gal)1 (GlcNAc)2 (S)1 => (Gal)1 (GlcNAc)1 (S)1. Reaction R07809.

## Further reactions
* Heparan sulfate <=> (GlcA)2 (GlcN)1 (GlcNAc)1 (LIdoA)1 (S)4. Heparan sulfate + H2O <=> Heparan sulfate + G13034 (R07811, EC 3.2.1.166, 3.2.1.-). Catalysed by heparanase: HPSE (308654820); heparanase 2: HPSE2 (308634486).
* (GlcA)2 (GlcN)1 (GlcNAc)1 (LIdoA)1 (S)3 => (GlcA)2 (GlcN)1 (GlcNAc)1 (S)3. G13035 + H2O <=> G13036 + L-Iduronic acid (R07813, EC 3.2.1.76). Catalysed by L-iduronidase: IDUA (308654119).
* (GlcA)2 (GlcN)1 (GlcNAc)1 (S)2 => (GlcA)2 (GlcNAc)2 (S)2. Acetyl-CoA + G13037 <=> CoA + G13038 (R07815, EC 2.3.1.78). Catalysed by heparan-alpha-glucosaminide N-acetyltransferase: HGSNAT (308635121).
* (GlcA)1 (GlcNAc)1 (S)1 => (GlcA)1 (GlcNAc)1. G09660 + H2O <=> G02632 + Sulfate (R07819, EC 3.1.6.14). Catalysed by N-acetylglucosamine-6-sulfatase: GNS.
* (GalNAc)2 (GlcA)1 (LIdoA)1 (S)2 => (GalNAc)2 (GlcA)1 (S)2. G13042 + H2O <=> G12336 + L-Iduronic acid (R07822, EC 3.2.1.76). Catalysed by L-iduronidase: IDUA.
